Nonribosomal peptide structures - Vescimonas fastidiosa
KEGG pathway vfa01054
Organism: Vescimonas fastidiosa (Prokaryotes > Bacteria > Clostridia > Vescimonas)
Projected from a reference pathway through KEGG orthologs, so not all of it need apply to this organism.
Class: Metabolism > Metabolism of terpenoids and polyketides

## Genes
MM35RIKEN_11650: aspartate racemase [K01779; EC 5.1.1.13]
